Organism: Glycine max
Source: MapMan bin assignment (MapMan store resource 533)

Genes assigned to this bin (4):
- LOC100776688 (BTB/POZ domain-containing protein At1g03010)
- LOC100804503 (BTB/POZ domain-containing protein At1g03010)
- LOC100807676 (BTB/POZ domain-containing protein At1g03010)
- LOC100814622 (BTB/POZ domain-containing protein At1g03010)

MapMan bin: Protein homeostasis > ubiquitin-proteasome system > ubiquitin-fold protein conjugation > Cullin-based ubiquitylation complexes > CUL3-BTB E3 ubiquitin ligase complexes > BTB/POZ substrate adaptor activities > substrate adaptor (SETH6)
Identifier: 19.2.2.8.2.2.11
Parent bin: Protein homeostasis > ubiquitin-proteasome system > ubiquitin-fold protein conjugation > Cullin-based ubiquitylation complexes > CUL3-BTB E3 ubiquitin ligase complexes > BTB/POZ substrate adaptor activities
